KBase model GCF_000698785.1: Exchange and demand reactions
Organism: Nitrososphaera viennensis EN76
50 reactions.

Boundary reactions, extracellular space, leaves the system: Arsenate; Gly-Gln; CO2; Gly-Tyr; Gly-Phe; N2; ala-L-asp-L; Thyminose; Gly-Cys; Gly-Leu; ala-L-glu-L; L-Isoleucine; Hg2+; gly-glu-L; met-L-ala-L; Ala-His; Gly-Met; L-Leucine; Cys-Gly; ala-L-Thr-L; D-Ribose; Ala-Gln; Cd2+; Arsenite; gly-pro-L; L-alanylglycine; Ala-Leu; L-Valine; gly-asn-L; gly-asp-L; PPi; Pb.
Boundary reactions, extracellular space, both ways: Co2+; Zn2+; Mg; Mn2+; Cl-; fe3; D-Glucose; NH3; Phosphate; Ca2+; K+; O2; H+; H2O; Cu2+; Sulfate.
Boundary reactions, cytosol, leaves the system: S-Adenosyl-4-methylthio-2-oxobutanoate; Biomass.